Pathway: Autophagy - animal - Chrysemys picta (western painted turtle)
KEGG pathway cpic04140
Organism: Chrysemys picta (western painted turtle) (Eukaryotes > Animals > Reptiles > Testudines)
Genes are placed on KEGG's reference pathway by orthology. The organism may not use every step.
Class: Cellular Processes > Transport and catabolism

## Interactions and regulation (reference wiring, genes placed by orthology)
  The complex of IGF1R + INS activates IRS1/IRS2/IRS4.
  The complex of IGF1R + INS indirectly activates HRAS group (HRAS, KRAS, NRAS, MRAS, RRAS, RRAS2, 101951310 [KRAS]).
  IRS1/IRS2/IRS4 activates PIK3CD group (PIK3CD, PIK3CA, PIK3CB, PIK3R2, PIK3R3, PIK3R1).
  PIK3CD group activates Phosphatidylinositol-3,4,5-trisphosphate by phosphorylation.
  Phosphatidylinositol-3,4,5-trisphosphate activates PDPK1.
  PDPK1 activates AKT1/AKT2/AKT3 by phosphorylation.
  AKT1/AKT2/AKT3 inhibits the complex of TSC2 + TSC1 by phosphorylation.
  The complex of TSC2 + TSC1 inhibits RHEB.
  RHEB activates the complex of RPTOR + DEPTOR/101938612 [DEPTOR] + MTOR + AKT1S1 + MLST8.
  The complex of RPTOR + DEPTOR/101938612 [DEPTOR] + MTOR + AKT1S1 + MLST8 activates IGBP1 and RPS6KB1/RPS6KB2.
  The complex of RPTOR + DEPTOR/101938612 [DEPTOR] + MTOR + AKT1S1 + MLST8 inhibits ULK1/ULK2 and ATG13 by phosphorylation.
  RPS6KB1/RPS6KB2 indirectly inhibits IRS1/IRS2/IRS4.
  IGBP1 activates PPP2CB.
  PPP2CB inhibits ULK1/ULK2 by dephosphorylation.
  ULK1/ULK2 activates ATG2B/ATG2A, RB1CC1/101933185 [RB1CC1], ATG13, BECN1, AMBRA1 and SMCR8 by phosphorylation.
  ULK1/ULK2 activates ATG14.
  ULK1/ULK2 binds ATG101.
  ATG13 activates ATG9A, ATG14 and VMP1.
  ATG13 binds RB1CC1/101933185 [RB1CC1] and ATG101.
  RB1CC1/101933185 [RB1CC1] activates ATG16L1/ATG16L2.
  VMP1 activates BECN1.
  BECN1 activates NRBF2 and PIK3C3.
  NRBF2 activates PIK3C3.
  PIK3C3 activates 1-Phosphatidyl-D-myo-inositol by phosphorylation.
  ATG14 activates NRBF2.
  ATG14 binds BECN1.
  ATG2B/ATG2A binds WIPI2 group (WIPI2, WIPI1, WDR45B, WDR45).
  WIPI2 group activates ATG16L1/ATG16L2.
  AMBRA1 activates BECN1 by phosphorylation.
  AMBRA1 activates TRAF6.
  TRAF6 activates ULK1/ULK2 by ubiquitination.
  HRAS group indirectly activates PDPK1.
  HRAS group activates RAF1.
  RAF1 activates MAP2K1/MAP2K2 by phosphorylation.
  MAP2K1/MAP2K2 activates MAPK1/MAPK3 by phosphorylation.
  MAPK1/MAPK3 activates the complex of TSC2 + TSC1 by phosphorylation.
  PTEN inhibits Phosphatidylinositol-3,4,5-trisphosphate by dephosphorylation.
  DEPTOR/101938612 [DEPTOR] inhibits MTOR.
  The complex of TBK1 + TANK activates SMCR8 by phosphorylation.
  The complex of C9orf72 + WDR41 + SMCR8 activates RAB8A/RAB39B/101940250 [RAB39B].
  RAB8A/RAB39B/101940250 [RAB39B] binds GDP.
  RAB8A/RAB39B/101940250 [RAB39B] binds GTP.
  RAB8A/RAB39B/101940250 [RAB39B] activates SQSTM1.
  RAB1A/101938143 [RAB1A] activates C9orf72.
  C9orf72 binds ULK1/ULK2, ATG13 and RB1CC1/101933185 [RB1CC1].
  HIF1A indirectly activates DDIT4 and BNIP3.
  BNIP3 inhibits RHEB and the complex of BCL2 + BCL2L1.
  The complex of BCL2 + BCL2L1 inhibits BECN1.
  DDIT4 activates the complex of TSC2 + TSC1.
  PRKCD activates MAPK8/MAPK10/MAPK9.
  MAPK8/MAPK10/MAPK9 inhibits the complex of BCL2 + BCL2L1 by phosphorylation.
  The complex of 101938583 [RRAGA_B] + RRAGC/RRAGD activates the complex of RPTOR + DEPTOR/101938612 [DEPTOR] + MTOR + AKT1S1 + MLST8.
  MLST8 binds MTOR.
  STK11 activates PRKAA1/PRKAA2 by phosphorylation.
  PRKAA1/PRKAA2 activates the complex of TSC2 + TSC1 by phosphorylation.
  PRKAA1/PRKAA2 inhibits RPTOR by phosphorylation.
  RPTOR binds MTOR.
  CAMKK2 activates PRKAA1/PRKAA2 by phosphorylation.
  MAP3K7 activates PRKAA1/PRKAA2 by phosphorylation.
  PRKACB group (PRKACB, 101933995 [PKA], 101940748 [PKA], 101943008 [PKA], 101951867 [PKA], 101953893 [PKA]) inhibits PRKAA1/PRKAA2, ULK1/ULK2, ATG13 and GABARAPL1 group (GABARAPL1, GABARAPL2, GABARAP, MAP1LC3B, MAP1LC3A, MAP1LC3C, 101933581 [MAP1LC], 101945912 [MAP1LC]) by phosphorylation.
  PRKACB group activates AKT1S1 by phosphorylation.
  AKT1S1 inhibits MTOR and RPTOR.
  ITPR1 inhibits BECN1.
  TP53INP2 activates VMP1 and GABARAPL1 group.
  STX17 activates ATG14.
  SUPT20H activates ATG9A.
  SH3GLB1 activates UVRAG and ATG9A.
  UVRAG indirectly inhibits ATG14.
  UVRAG activates RUBCN and BECN1.
  RUBCN indirectly inhibits PIK3C3.
  ERN1/ERN2 indirectly activates MAPK8/MAPK10/MAPK9.
  EIF2AK3 phosphorylates EIF2S1.
  EIF2AK4 phosphorylates EIF2S1.
  DAPK3 group (DAPK3, DAPK1, DAPK2, 101930983 [DAPK]) activates BECN1 by phosphorylation.
  BAD inhibits the complex of BCL2 + BCL2L1.
  HMGB1 activates BECN1.
  PIK3R4 activates PIK3C3.
  MTMR3/MTMR4 inhibits 1-Phosphatidyl-1D-myo-inositol 3-phosphate by dephosphorylation.
  1-Phosphatidyl-1D-myo-inositol 3-phosphate activates WIPI2 group and ZFYVE1.
  MTMR14 inhibits 1-Phosphatidyl-1D-myo-inositol 3-phosphate by dephosphorylation.
  ATG7 activates ATG12 and GABARAPL1 group.
  ATG12 binds ATG5.
  ATG10 activates ATG12.
  ATG16L1/ATG16L2 binds the complex of ATG5 + ATG12.
  RAB33B activates ATG16L1/ATG16L2.
  The complex of ATG12 + ATG5 + ATG16L1/ATG16L2 activates ATG3.
  The complex of ATG12 + ATG5 + ATG16L1/ATG16L2 indirectly activates GABARAPL1 group.
  ATG3 activates GABARAPL1 group.
  PRKCQ indirectly activates GABARAPL1 group.
  ATG4D group (ATG4D, ATG4A, ATG4C, ATG4B) activates GABARAPL1 group.
  CFLAR inhibits ATG3.
  Phosphatidylethanolamine binds GABARAPL1 group.
  GABARAPL1 group binds SQSTM1 group (SQSTM1, NBR1, OPTN, TAX1BP1, WDFY3, 101940124 [CALCOCO2]).
  SQSTM1 group binds UBA52 group (UBA52, RPS27A, UBB, UBC).
  STX17 binds SNAP29.
  SNAP29 binds VAMP8.
  YKT6 binds SNAP29.
  SNAP29 binds STX7.
  GABARAPL1 group binds EPG5, PLEKHM1, VPS16 group (VPS16, VPS18, VPS33A, VPS39, VPS41), BIRC6 and GORASP2/GORASP1.
  EPG5 binds RAB7A/RAB7B.
  GORASP2/GORASP1 binds LAMP2/LAMP1.
  VPS16 group binds RAB7A/RAB7B.
  PLEKHM1 binds RAB7A/RAB7B.

## Genes
  PIK3C3 (101944037): phosphatidylinositol 3-kinase catalytic subunit type 3 isoform X2 [K00914; EC 2.7.1.137]
  PIK3CD (101934126): phosphatidylinositol 4,5-bisphosphate 3-kinase catalytic subunit delta isoform [K00922; EC 2.7.1.153]
  PIK3CA (101935421): phosphatidylinositol 4,5-bisphosphate 3-kinase catalytic subunit alpha isoform isoform X1 [K00922; EC 2.7.1.153]
  PIK3CB (101940315): phosphatidylinositol 4,5-bisphosphate 3-kinase catalytic subunit beta isoform isoform X1 [K00922; EC 2.7.1.153]
  PTEN (101934509): phosphatidylinositol 3,4,5-trisphosphate 3-phosphatase and dual-specificity protein phosphatase PTEN [K01110; EC 3.1.3.16, 3.1.3.48, 3.1.3.67]
  CTSB (101943093): cathepsin B isoform X1 [K01363; EC 3.4.22.1]
  101930955: cathepsin L [K01365; EC 3.4.22.15]
  CTSL (101944587): cathepsin L [K01365; EC 3.4.22.15]
  101953135: cathepsin D [K01379; EC 3.4.23.5]
  CTSD (101953957): cathepsin D isoform X2 [K01379; EC 3.4.23.5]
  BAD (101939860): Bcl-2-antagonist of cell death [K02158]
  BCL2 (101937209): apoptosis regulator Bcl-2 isoform X1 [K02161]
  PIK3R2 (101945673): phosphatidylinositol 3-kinase regulatory subunit beta isoform X1 [K02649]
  PIK3R3 (101947423): phosphatidylinositol 3-kinase regulatory subunit gamma isoform X1 [K02649]
  PIK3R1 (101953817): phosphatidylinositol 3-kinase regulatory subunit alpha isoform X1 [K02649]
  HRAS (101937663): GTPase HRas [K02833]
  UBA52 (101940665): ubiquitin-large subunit ribosomal protein L40e [K02927]
  RPS27A (101941775): ubiquitin-ribosomal protein eS31 fusion protein [K02977]
  TRAF6 (101953645): TNF receptor-associated factor 6 isoform X1 [K03175; EC 2.3.2.27]
  EIF2S1 (101951455): translation initiation factor 2 subunit 1 [K03237]
  101933995: cAMP-dependent protein kinase catalytic subunit alpha-like [K04345; EC 2.7.11.11]
  PRKACB (101935090): cAMP-dependent protein kinase catalytic subunit beta isoform X1 [K04345; EC 2.7.11.11]
  101940748: cAMP-dependent protein kinase catalytic subunit alpha-like [K04345; EC 2.7.11.11]
  101943008: cAMP-dependent protein kinase catalytic subunit alpha-like [K04345; EC 2.7.11.11]
  101951867: cAMP-dependent protein kinase catalytic subunit alpha [K04345; EC 2.7.11.11]
  101953893: cAMP-dependent protein kinase catalytic subunit alpha-like [K04345; EC 2.7.11.11]
  RAF1 (101933019): RAF proto-oncogene serine/threonine-protein kinase [K04366; EC 2.7.11.1]
  MAP2K1 (101949355): mitogen-activated protein kinase kinase 1 [K04368; EC 2.7.12.2]
  MAP2K2 (101938330): mitogen-activated protein kinase kinase 2 [K04369; EC 2.7.12.2]
  MAPK1 (101936664): mitogen-activated protein kinase 1 isoform X2 [K04371; EC 2.7.11.24]
  MAPK3 (101937531): mitogen-activated protein kinase 3 isoform X1 [K04371; EC 2.7.11.24]
  PPP2CB (101952365): serine/threonine-protein phosphatase 2A catalytic subunit beta isoform [K04382; EC 3.1.3.16]
  MAP3K7 (101931315): mitogen-activated protein kinase kinase kinase 7 [K04427; EC 2.7.11.25]
  MAPK8 (101931056): mitogen-activated protein kinase 8 isoform X1 [K04440; EC 2.7.11.24]
  MAPK10 (101936886): mitogen-activated protein kinase 10 isoform X1 [K04440; EC 2.7.11.24]
  MAPK9 (101952425): mitogen-activated protein kinase 9 isoform X1 [K04440; EC 2.7.11.24]
  AKT1 (101944155): RAC serine/threonine-protein kinase [K04456; EC 2.7.11.1]
  AKT2 (101946335): RAC serine/threonine-protein kinase [K04456; EC 2.7.11.1]
  AKT3 (101946510): RAC serine/threonine-protein kinase [K04456; EC 2.7.11.1]
  INS (101937524): insulin [K04526]
  BCL2L1 (101950816): bcl-2-like protein 1 [K04570]
  RPS6KB1 (101938925): ribosomal protein S6 kinase beta [K04688; EC 2.7.11.1]
  RPS6KB2 (101949346): ribosomal protein S6 kinase beta [K04688; EC 2.7.11.1]
  CFLAR (101941100): CASP8 and FADD-like apoptosis regulator [K04724]
  ITPR1 (101945436): inositol 1,4,5-trisphosphate receptor type 1 isoform X3 [K04958]
  IGF1R (101952328): insulin-like growth factor 1 receptor [K05087; EC 2.7.10.1]
  TBK1 (101947523): serine/threonine-protein kinase TBK1 isoform X1 [K05410; EC 2.7.11.10]
  PRKCD (101951475): novel protein kinase C delta type [K06068; EC 2.7.11.13]
  PDPK1 (101943277): 3-phosphoinositide-dependent protein kinase 1 isoform X6 [K06276; EC 2.7.11.1]
  LAMP2 (101933750): lysosome-associated membrane glycoprotein 2 isoform X1 [K06528]
  LAMP1 (101938231): lysosome-associated membrane glycoprotein 1 [K06528]
  IRS2 (101945214): insulin receptor substrate 2 [K07187]
  IRS4 (101951320): insulin receptor substrate 2 [K07187]
  PRKAA1 (101941141): 5'-AMP-activated protein kinase catalytic subunit alpha-1 isoform X1 [K07198; EC 2.7.11.31]
  PRKAA2 (101948919): 5'-AMP-activated protein kinase catalytic subunit alpha-2 [K07198; EC 2.7.11.31]
  MTOR (101949839): serine/threonine-protein kinase mTOR isoform X1 [K07203; EC 2.7.11.1]
  RPTOR (101943607): regulatory-associated protein of mTOR isoform X3 [K07204]
  TSC1 (101947761): tuberous sclerosis 1 [K07206]
  TSC2 (101934665): tuberin isoform X4 [K07207]
  RHEB (101951075): Ras homolog enriched in brain [K07208]
  STK11 (101950526): serine/threonine-protein kinase 11 [K07298; EC 2.7.11.1]
  CAMKK2 (101944835): calcium/calmodulin-dependent protein kinase kinase 2 [K07359; EC 2.7.11.17]
  KRAS (101940651): GTPase KRas isoform X1 [K07827]
  101951310: GTPase HRas-like isoform X1 [K07827]
  NRAS (101949923): GTPase NRas [K07828]
  RRAS (101938938): LOW QUALITY PROTEIN: ras-related protein R-Ras [K07830]
  RRAS2 (101948003): ras-related protein R-Ras2 isoform X1 [K07830]
  MRAS (101938587): Ras-related protein M-Ras [K07831]
  101938143: ras-related protein Rab-1A-like [K07874]
  RAB1A (101953677): ras-related protein Rab-1A [K07874]
  RAB7A (101936065): ras-related protein Rab-7a [K07897; EC 3.6.5.2]
  RAB7B (101941515): ras-related protein Rab-7b isoform X1 [K07898]
  RAB8A (101932906): ras-related protein Rab-8A isoform X1 [K07901]
  RAB33B (101932739): ras-related protein Rab-33B [K07920]
  101940250: ras-related protein Rab-39B-like [K07925]
  RAB39B (101954084): ras-related protein Rab-39B [K07925]
  MLST8 (101931836): target of rapamycin complex subunit LST8 [K08266]
  HIF1A (101937400): hypoxia-inducible factor 1-alpha isoform X1 [K08268]
  ULK2 (101940837): serine/threonine-protein kinase ULK2 isoform X1 [K08269; EC 2.7.11.1]
  DDIT4 (101941606): DNA-damage-inducible transcript 4 [K08270]
  ATG13 (101936199): autophagy-related protein 13 isoform X1 [K08331]
  PIK3R4 (101947697): phosphoinositide 3-kinase regulatory subunit 4 [K08333; EC 2.7.11.1]
  BECN1 (101948269): beclin-1 [K08334]
  ATG12 (101940658): ubiquitin-like protein ATG12 [K08336]
  ATG7 (101953161): ubiquitin-like modifier-activating enzyme ATG7 isoform X4 [K08337]
  ATG5 (101949990): autophagy protein 5 isoform X1 [K08339]
  GABARAPL1 (101938292): gamma-aminobutyric acid receptor-associated protein-like 1 [K08341]
  GABARAPL2 (101938520): gamma-aminobutyric acid receptor-associated protein-like 2 isoform X1 [K08341]
  GABARAP (135976058): gamma-aminobutyric acid receptor-associated protein [K08341]
  ATG4D (101930948): cysteine protease ATG4D isoform X1 [K08342; EC 3.4.22.-]
  ATG4A (101935358): cysteine protease ATG4A isoform X1 [K08342; EC 3.4.22.-]
  ATG4C (101945339): cysteine protease ATG4C isoform X1 [K08342; EC 3.4.22.-]
  ATG4B (101950884): cysteine protease ATG4B isoform X1 [K08342; EC 3.4.22.-]
  ATG3 (101934987): ubiquitin-like-conjugating enzyme ATG3 isoform X1 [K08343]
  STX7 (101932998): syntaxin-7 [K08488]
  STX17 (101941103): syntaxin-17 [K08491]
  SNAP29 (101931330): synaptosomal-associated protein 29 isoform X1 [K08509]
  VAMP8 (101940666): vesicle-associated membrane protein 8 [K08512]
  YKT6 (101934867): synaptobrevin homolog YKT6 [K08516]
  UBB (101946221): polyubiquitin-B [K08770]
  UBC (103305793): polyubiquitin-C [K08770]
  101930983: death-associated protein kinase [K08803; EC 2.7.11.1]
  DAPK3 (101940134): death-associated protein kinase [K08803; EC 2.7.11.1]
  DAPK1 (101945034): death-associated protein kinase [K08803; EC 2.7.11.1]
  DAPK2 (101952656): death-associated protein kinase [K08803; EC 2.7.11.1]
  ERN1 (101941243): serine/threonine-protein kinase/endoribonuclease IRE1 [K08852; EC 2.7.11.1, 3.1.26.-]
  ERN2 (101943085): serine/threonine-protein kinase/endoribonuclease IRE1 [K08852; EC 2.7.11.1, 3.1.26.-]
  EIF2AK3 (101947852): eukaryotic translation initiation factor 2-alpha kinase 3 [K08860; EC 2.7.11.1]
  101933581: microtubule-associated proteins 1A/1B light chain 3C-like isoform X1 [K10435]
  MAP1LC3B (101940365): microtubule-associated proteins 1A/1B light chain 3B [K10435]
  101945912: microtubule-associated proteins 1A/1B light chain 3C-like [K10435]
  MAP1LC3A (101949489): microtubule-associated proteins 1A/1B light chain 3A [K10435]
  MAP1LC3C (101953339): microtubule-associated proteins 1A/1B light chain 3C [K10435]
  BIRC6 (101943023): baculoviral IAP repeat-containing protein 6 (apollon) [K10586; EC 2.3.2.23]
  HMGB1 (101940978): high mobility group protein B1 [K10802]
  SH3GLB1 (101945296): endophilin-B1 isoform X1 [K11248]
  TANK (101952466): TRAF family member-associated NF-kappa-B activator [K12650]
  SQSTM1 (101944118): sequestosome-1 isoform X3 [K14381]
  BNIP3 (101935584): BCL2/adenovirus E1B 19 kDa protein-interacting protein 3 [K15464]
  IRS1 (101931522): insulin receptor substrate 1 [K16172]
  AKT1S1 (101938133): proline-rich AKT1 substrate 1 [K16184]
  101938583: Ras-related GTP-binding protein A/B [K16185]
  RRAGC (101931552): Ras-related GTP-binding protein C/D [K16186]
  RRAGD (101950134): Ras-related GTP-binding protein C/D [K16186]
  EIF2AK4 (101941322): eukaryotic translation initiation factor 2-alpha kinase 4 [K16196; EC 2.7.11.1]
  101933185: RB1-inducible coiled-coil protein 1-like [K17589]
  RB1CC1 (101937094): RB1-inducible coiled-coil protein 1 isoform X1 [K17589]
  ZFYVE1 (101948635): zinc finger FYVE domain-containing protein 1 isoform X1 [K17603]
  IGBP1 (101951739): immunoglobulin-binding protein 1 isoform X1 [K17606]
  ATG10 (101940002): ubiquitin-like-conjugating enzyme ATG10 isoform X1 [K17888]
  ATG14 (101944202): beclin 1-associated autophagy-related key regulator [K17889]
  ATG16L1 (101950076): autophagy-related protein 16-1 isoform X1 [K17890]
  ATG2B (101940059): autophagy-related protein 2 homolog B isoform X1 [K17906]
  ATG2A (101941896): autophagy-related protein 2 homolog A isoform X3 [K17906]
  ATG9A (101948236): autophagy-related protein 9A isoform X3 [K17907]
  WIPI2 (101943547): WD repeat domain phosphoinositide-interacting protein 2 isoform X1 [K17908]
  WIPI1 (101954042): WD repeat domain phosphoinositide-interacting protein 1 isoform X2 [K17908]
  AMBRA1 (101935107): activating molecule in BECN1-regulated autophagy protein 1 isoform X1 [K17985]
  NBR1 (101942980): next to BRCA1 gene 1 protein isoform X3 [K17987]
  PRKCQ (101932141): novel protein kinase C theta type [K18052; EC 2.7.11.13]
  MTMR3 (101939749): myotubularin-related protein 3 isoform X1 [K18082; EC 3.1.3.48, 3.1.3.64, 3.1.3.95]
  MTMR4 (101951257): myotubularin-related protein 4 isoform X1 [K18082; EC 3.1.3.48, 3.1.3.64, 3.1.3.95]
  MTMR14 (101940028): myotubularin-related protein 14 isoform X1 [K18086; EC 3.1.3.64, 3.1.3.95]
  RUBCN (101934689): run domain Beclin-1-interacting and cysteine-rich domain-containing protein isoform X1 [K19330]
  ATG101 (101946442): autophagy-related protein 101 [K19730]
  OPTN (101937307): optineurin isoform X1 [K19946]
  VPS16 (101931418): vacuolar protein sorting-associated protein 16 homolog [K20180]
  VPS18 (101947455): vacuolar protein sorting-associated protein 18 homolog [K20181]
  VPS33A (101934526): vacuolar protein sorting-associated protein 33A isoform X1 [K20182]
  VPS39 (101951648): vam6/Vps39-like protein isoform X2 [K20183]
  VPS41 (101953870): vacuolar protein sorting-associated protein 41 homolog isoform X1 [K20184]
  101938612: DEP domain-containing mTOR-interacting protein-like isoform X1 [K20402]
  DEPTOR (101950332): DEP domain-containing mTOR-interacting protein isoform X1 [K20402]
  ATG16L2 (101951963): protein Atg16l2 [K20868]
  SUPT20H (101948095): transcription factor SPT20 homolog isoform X7 [K21245]
  NRBF2 (101931674): nuclear receptor-binding factor 2 isoform X1 [K21246]
  TP53INP2 (101948212): tumor protein p53-inducible nuclear protein 2 [K21247]
  VMP1 (101951977): vacuole membrane protein 1 [K21248]
  UVRAG (101931658): UV radiation resistance-associated gene protein isoform X1 [K21249]
  TAX1BP1 (101932704): tax1-binding protein 1 isoform X1 [K21347]
  101940124: calcium-binding and coiled-coil domain-containing protein 2 isoform X1 [K21348]
  ULK1 (101949936): serine/threonine-protein kinase ULK1 isoform X1 [K21357; EC 2.7.11.1]
  WDFY3 (101939639): WD repeat and FYVE domain-containing protein 3 isoform X1 [K22262]
  WDR45B (101940035): WD repeat domain phosphoinositide-interacting protein 3 isoform X2 [K22991]
  WDR45 (101949359): LOW QUALITY PROTEIN: WD repeat domain phosphoinositide-interacting protein 4 [K22991]
  WDR45 (135976263): WD repeat-containing protein 45 [K22991]
  PLEKHM1 (101939138): pleckstrin homology domain-containing family M member 1 isoform X1 [K23282]
  C9orf72 (101950883): guanine nucleotide exchange C9orf72 homolog isoform X1 [K23609]
  WDR41 (101937522): WD repeat-containing protein 41 [K23610]
  SMCR8 (101948851): guanine nucleotide exchange protein SMCR8 isoform X1 [K23611]
  EPG5 (101934825): ectopic P granules protein 5 homolog isoform X1 [K23883]
  GORASP2 (101932770): Golgi reassembly-stacking protein [K26797]
  GORASP1 (101945851): Golgi reassembly-stacking protein [K26797]
